One subsystem of EMBL GEMs Mycobacterium cosmeticum DSM 44829, a genome-scale metabolic model of Mycobacterium cosmeticum DSM 44829: 21 reactions and 21 genes.
The model file names no subsystems; reactions are grouped by the subsystem or pathway that their identifiers have in BiGG, VMH, KEGG or MetaCyc, so a group may be only a fragment of its pathway.

reaction | equation | compartment | EC | gene rule | PMID
3-deoxy-D-arabino-heptulosonate 7-phosphate synthetase | D-Erythrose 4-phosphate + H2O + Phosphoenolpyruvate → 2-Dehydro-3-deoxy-D-arabino-heptonate 7-phosphate + Phosphate | cytosol | 2.5.1.54 | WP_024455815.1 or WP_036400677.1 | -
3-dehydroquinate synthase | 2-Dehydro-3-deoxy-D-arabino-heptonate 7-phosphate → 3-Dehydroquinate + Phosphate | cytosol | 4.2.3.4 | WP_036403702.1 | -
3-dehydroquinate dehydratase, irreversible | 3-Dehydroquinate → 3-Dehydroshikimate + H2O | cytosol | 4.2.1.10 | WP_024454408.1 | -
Shikimate dehydrogenase | 3-Dehydroshikimate + H+ + NADPH ⇌ NADP+ + Shikimate | cytosol | 1.1.1.282 | WP_036397202.1 or WP_036402222.1 or WP_084172786.1 | -
Shikimate kinase | ATP + Shikimate → ADP + H+ + Shikimate 5-phosphate | cytosol | 2.7.1.71 | WP_024452863.1 | -
3-phosphoshikimate 1-carboxyvinyltransferase | Phosphoenolpyruvate + Shikimate 5-phosphate ⇌ 5-O-(1-Carboxyvinyl)-3-phosphoshikimate + Phosphate | cytosol | 2.5.1.19 | WP_036404331.1 | -
Chorismate synthase | 5-O-(1-Carboxyvinyl)-3-phosphoshikimate → Chorismate + Phosphate | cytosol | 4.2.3.5 | WP_036404924.1 | -
Anthranilate synthase | Chorismate + L-Glutamine → Anthranilate + L-Glutamate + H+ + Pyruvate | cytosol | 4.1.3.27 | WP_036403015.1 or WP_051561602.1 | -
Anthranilate phosphoribosyltransferase | Anthranilate + 5-Phospho-alpha-D-ribose 1-diphosphate → Diphosphate + N-(5-Phospho-D-ribosyl)anthranilate | cytosol | 2.4.2.18 | - | -
Phosphoribosylanthranilate isomerase (irreversible) | N-(5-Phospho-D-ribosyl)anthranilate → 1-(2-Carboxyphenylamino)-1-deoxy-D-ribulose 5-phosphate | cytosol | 5.3.1.24 | WP_024454014.1 | -
Indole-3-glycerol-phosphate synthase | 1-(2-Carboxyphenylamino)-1-deoxy-D-ribulose 5-phosphate + H+ → C'-(3-Indolyl)-glycerol 3-phosphate + CO2 + H2O | cytosol | 4.1.1.48 | WP_024452617.1 | -
Tryptophan synthase (indoleglycerol phosphate) | C'-(3-Indolyl)-glycerol 3-phosphate + L-Serine → Glyceraldehyde 3-phosphate + H2O + L-Tryptophan | cytosol | 4.2.1.20 | WP_024452618.1 and WP_024452619.1 | -
Tryptophan synthase (indoleglycerol phosphate) | C'-(3-Indolyl)-glycerol 3-phosphate → Glyceraldehyde 3-phosphate + Indole | cytosol | 4.2.1.20 | WP_024452618.1 and WP_024452619.1 | -
Tryptophan synthase (indole) | Indole + L-Serine → H2O + L-Tryptophan | cytosol | 4.2.1.20 | WP_024452618.1 and WP_024452619.1 | -
Phenylalanine transaminase | 2-Oxoglutarate + L-Phenylalanine ⇌ L-Glutamate + Phenylpyruvate | cytosol | 2.6.1.9 | WP_036402735.1 | -
Tyrosine transaminase | 2-Oxoglutarate + L-Tyrosine ⇌ 3-(4-Hydroxyphenyl)pyruvate + L-Glutamate | cytosol | 2.6.1.1, 2.6.1.5, 2.6.1.57 | WP_036402735.1 | -
Chorismate mutase | Chorismate → Prephenate | cytosol | 5.4.99.5 | WP_036398122.1 | -
Prephenate dehydrogenase | NAD+ + Prephenate → 3-(4-Hydroxyphenyl)pyruvate + CO2 + NADH | cytosol | 1.3.1.12 | WP_036399001.1 | -
Prephenate dehydratase | H+ + Prephenate → CO2 + H2O + Phenylpyruvate | cytosol | 4.2.1.91 | WP_036399028.1 | -
Quinate dehydrogenase | NAD+ + Quinate ⇌ 3-Dehydroquinate + 2 H+ + NADH | cytosol | 1.1.1.282 | WP_036402222.1 | -
Indole 3 pyruvate decarboxylase | H+ + Indolepyruvate ⇌ CO2 + Indole 3 acetaldehyde | cytosol | 4.1.1.74 | WP_036403722.1 | -

Subsystem: Tyrosine, Tryptophan, and Phenylalanine Metabolism